Cell cycle organisation > DNA replication > initiation > MCM8-9 auxiliary complex > component MCM9
Aquilegia oxysepala, MapMan bin assignment (PLAZA 5.0)

Identifier: 13.2.2.2.2
Parent bin: Cell cycle organisation > DNA replication > initiation > MCM8-9 auxiliary complex

Genes assigned to this bin (1):
- Aqoxy6G00715
